Unassigned in Akkermansia muciniphila YL44
Subsystem of AGORA2 Akkermansia muciniphila YL44, a genome-scale metabolic model of Akkermansia muciniphila YL44, version 2.01. It holds 3 reactions and 3 genes.

1. Oxaloacetate Decarboxylase (OAADC), EC 1.1.1.38, 1.1.1.40, 4.1.1.-, 4.1.1.3
   proton + Oxaloacetate -> Carbon dioxide + Pyruvate  (cytosol)
   Genes: Akkermansia_muciniphila_YL44__.RAST.CDS.1349 or Akkermansia_muciniphila_YL44__.RAST.CDS.1828

2. Isocitrate:NADP+ Oxidoreductase (Decarboxylating) Ec:1.1.1.42 (r0422)
   Isocitrate + Nicotinamide adenine dinucleotide phosphate <-> oxalatosuccinate(3-) + proton + Nicotinamide adenine dinucleotide phosphate - reduced  (cytosol)
   Genes: Akkermansia_muciniphila_YL44__.RAST.CDS.1182

3. Oxalosuccinate:NADP+ Oxidoreductase (Decarboxylating) Ec:1.1.1.42 (r0082)
   oxalatosuccinate(3-) + proton -> 2-Oxoglutarate + Carbon dioxide  (cytosol)
   Genes: Akkermansia_muciniphila_YL44__.RAST.CDS.1182

Genes: Akkermansia_muciniphila_YL44__.RAST.CDS.1349, Akkermansia_muciniphila_YL44__.RAST.CDS.1828, Akkermansia_muciniphila_YL44__.RAST.CDS.1182